A KEGG organism pathway
Organism: Candidatus Mancarchaeum acidiphilum Mia14 (Prokaryotes > Archaea > Microcaldota > Mancarchaeum)
The steps and any description are KEGG's general ones. This genome's genes are matched to them by orthology.
Only part of this genome's gene assignments is listed here.

Reaction sequence 1 (genes listed for only part of it)
(1) L-Arginine => Agmatine. Reaction R00566.
(2) Agmatine => Putrescine. Agmatine + H2O <=> Putrescine + Urea (R01157, EC 3.5.3.11). Catalysed by agmatinase: Mia14_0366.
(3) New starting compound: S-Adenosyl-L-methionine => S-Adenosylmethioninamine. S-Adenosyl-L-methionine + H+ <=> S-Adenosylmethioninamine + CO2 (R00178, EC 4.1.1.50). Catalysed by S-adenosylmethionine decarboxylase: Mia14_0637.
(4) S-Adenosylmethioninamine + Putrescine => Spermidine. Reaction R01920.

Further reactions
L-Proline => (S)-1-Pyrroline-5-carboxylate. L-Proline + Quinone <=> (S)-1-Pyrroline-5-carboxylate + Hydroquinone (R01253, EC 1.5.5.2). Catalysed by proline dehydrogenase: Mia14_0376.

Name of this pathway: Arginine and proline metabolism - Candidatus Mancarchaeum acidiphilum Mia14
KEGG pathway marh00330
Class: Metabolism > Amino acid metabolism
